Phosphatidylcholine biosynthesis in Lichtheimia corymbifera JMRC:FSU:9682

Class: Phospholipid metabolism. Proteins placed by automatic annotation (unreviewed entries).

Member: phosphatidylethanolamine N-methyltransferase (EC 2.1.1.17). Genes: LCOR_08125.1 (A0A068S5P7), LCOR_11571.1 (A0A068SG40)
  a 1,2-diacyl-sn-glycero-3-phosphoethanolamine + S-adenosyl-L-methionine = a 1,2-diacyl-sn-glycero-3-phospho-N-methylethanolamine + S-adenosyl-L-homocysteine + H(+) [RHEA:11164]
Other members. Genes: LCOR_02421.1 (A0A068RKL6)
